Organism: Sequoiadendron giganteum
Source: MapMan bin assignment (PLAZA 5.0)

Genes assigned to this bin (2):
- SEGI_27669
- SEGI_39072

MapMan bin: RNA biosynthesis > RNA polymerase II-dependent transcription > transcription initiation > basal transcription factor (TFIIb)
Identifier: 15.3.3.2
Parent bin: RNA biosynthesis > RNA polymerase II-dependent transcription > transcription initiation
